Organism: Haliscomenobacter hydrossis DSM 1100, genome GCF_000212735.1 (Bacteroidota); 2 of 11 orthologous groups of one pathway present.

- ThiH, 2-iminoacetate synthase ThiH (COG1060; EC 4.1.99.19): HALHY_RS16715 (WP_013765726.1, 380 aa), HALHY_RS29805 (WP_013768309.1, 399 aa)
- ThiL, Thiamine monophosphate kinase (COG0611; EC 2.7.4.16): HALHY_RS14680 (WP_013765326.1, 347 aa)
Not found in this genome: ThiC (COG0422), ThiD (COG0351), ThiS (COG2104), ThiE (COG0352), ThiI (COG0301), ThiG (COG2022), ThiM (COG2145), ThiN (COG1564), ThiR (COG1992)

Pathway or system: Thiamine biosynthesis.
